DUMP biosynthesis in Rothia amarae

Class: Pyrimidine metabolism. Proteins placed by automatic annotation (unreviewed entries).

Sub-pathway: dUMP from dCTP
Step 1 of 1: dCTP deaminase (dUMP-forming) (EC 3.5.4.30). Genes: dcd (IDM48_09310, A0A7H2BIR6)
  dCTP + 2 H2O = dUMP + NH4(+) + diphosphate [RHEA:19205]

Sub-pathway: dUMP from dCTP (dUTP route)
Step 2 of 2: dUTP diphosphatase (EC 3.6.1.23). Genes: dut (IDM48_06940, A0A7H2BMX0)
  dUTP + H2O = dUMP + diphosphate + H(+) [RHEA:10248]
